# Lipid metabolism > glycerolipid biosynthesis > phosphatidate > endoplasmic reticulum phosphatidate biosynthesis > NAD-dependent glycerol-3-phosphate dehydrogenase

Organism: Chara braunii
Source: MapMan bin assignment (PLAZA 5.0)

Genes assigned to this bin (1):
- CBR_g41712

Identifier: 5.2.1.2.1
Parent bin: Lipid metabolism > glycerolipid biosynthesis > phosphatidate > endoplasmic reticulum phosphatidate biosynthesis
